Ribosome biogenesis in eukaryotes - Candidatus Erwinia haradaeae
KEGG pathway ehd03008
Organism: Candidatus Erwinia haradaeae (Prokaryotes > Bacteria > Enterobacteria > Erwinia)
The steps and any description are KEGG's general ones. This genome's genes are matched to them by orthology.
Class: Genetic Information Processing > Translation

Ribosomes are the cellular factories responsible for making proteins. In eukaryotes, ribosome biogenesis involves the production and correct assembly of four rRNAs and about 80 ribosomal proteins. It requires hundreds of factors not present in the mature particle. In the absence of these proteins, ribosome biogenesis is stalled and cell growth is terminated even under optimal growth conditions. The primary pre-rRNA transcript is assembled into the 90S pre-ribosome, which contains both 40S and 60S assembly factors. Within this complex, the pre-rRNA is cleaved. pre-60S ribosomes are subjected to several sequential processing steps in the nucleoplasm involving numerous assembly intermediates before it is exported to the cytoplasm and matured into the 60S ribosomal subunit. The pre-40S ribosome is matured to the small ribosomal subunit in the cytoplasm by cleavage.

Genes:
  rnc (ERCIPSTX3056_071): Ribonuclease 3 [K03685; EC 3.1.26.3]
  orn (ERCIPSTX3056_284): Oligoribonuclease [K13288; EC 3.1.-.-]
